Organism: Streptomyces morookaense. Proteins placed by automatic annotation (unreviewed entries).

Member: diacylglycerol O-acyltransferase (EC 2.3.1.20). Genes: HG542_25850 (A0A7Y7B8M2)
  an acyl-CoA + a 1,2-diacyl-sn-glycerol = a triacyl-sn-glycerol + CoA [RHEA:10868]
Other members. Genes: HG542_06855 (A0A7Y7B204)

Pathway: triacylglycerol biosynthesis (glycerolipid metabolism) in Streptomyces morookaense.
